Ribosome biogenesis in eukaryotes - Streptomyces globisporus
KEGG pathway sgb03008
Organism: Streptomyces globisporus (Prokaryotes > Bacteria > Actinomycetota > Streptomyces)
The steps and any description are KEGG's general ones. This genome's genes are matched to them by orthology.
Class: Genetic Information Processing > Translation

Ribosomes are the cellular factories responsible for making proteins. In eukaryotes, ribosome biogenesis involves the production and correct assembly of four rRNAs and about 80 ribosomal proteins. It requires hundreds of factors not present in the mature particle. In the absence of these proteins, ribosome biogenesis is stalled and cell growth is terminated even under optimal growth conditions. The primary pre-rRNA transcript is assembled into the 90S pre-ribosome, which contains both 40S and 60S assembly factors. Within this complex, the pre-rRNA is cleaved. pre-60S ribosomes are subjected to several sequential processing steps in the nucleoplasm involving numerous assembly intermediates before it is exported to the cytoplasm and matured into the 60S ribosomal subunit. The pre-40S ribosome is matured to the small ribosomal subunit in the cytoplasm by cleavage.

Genes:
- WQO_25965: ribonuclease III [K03685; EC 3.1.26.3]
- WQO_11830: oligoribonuclease [K13288; EC 3.1.-.-]
